One subsystem of AGORA2 Haemophilus paraphrohaemolyticus HK411, a genome-scale metabolic model of Haemophilus paraphrohaemolyticus HK411, version 2.01: 5 reactions and 4 genes.
Reactions are grouped by the subsystem they have in other AGORA2 strains.

1. N-acetylglutamate synthase, EC 2.3.1.1
   Acetyl-CoA + L-glutamate -> N-acetyl-L-glutamate(2-) + CoA + H+  (cytoplasm)
   Genes: HMPREF1054_RS04905
   MetaNetX MNXR30582

2. Acetylornithine deacetylase, reversible, EC 3.5.1.14, 3.5.1.16
   N(2)-acetyl-L-ornithine + H2O <-> Acetate + Ornithine  (cytoplasm)
   Genes: HMPREF1054_RS06875
   MetaNetX MNXR30607

3. ornithine carbamoyltransferase, EC 2.1.3.3
   Carbamoyl phosphate + Ornithine <-> L-citrulline + H+ + phosphate  (cytoplasm)
   Genes: HMPREF1054_RS02740
   MetaNetX MNXR51003

4. N-acetyl-g-glutamyl-phosphate reductase, EC 1.2.1.38
   2-acetamido-5-oxopentanoate + NADP+ + phosphate <-> N-acetyl-L-gamma-glutamyl phosphate(3-) + H+ + NADPH  (cytoplasm)
   Genes: HMPREF1054_RS05370
   MetaNetX MNXR571

5. L-Glutamate 5-Semialdehyde Dehydratase (Spontaneous)
   L-Glutamate 5-semialdehyde -> 1-Pyrroline-5-carboxylate + H2O + H+  (cytoplasm)
   Rhea 28237; KEGG R03314; MetaNetX MNXR99897

Genes: HMPREF1054_RS04905, HMPREF1054_RS06875, HMPREF1054_RS05370, HMPREF1054_RS02740

Subsystem: Urea cycle